L-methionine biosynthesis via salvage pathway in Neisseria chenwenguii

Class: Amino-acid biosynthesis. Proteins placed by automatic annotation (unreviewed entries).

Sub-pathway: S-methyl-5-thio-alpha-D-ribose 1-phosphate from S-methyl-5'-thioadenosine (hydrolase route)
Step 1 of 2: adenosylhomocysteine nucleosidase (EC 3.2.2.9); methylthioadenosine nucleosidase (EC 3.2.2.16). Genes: mtnN (BG910_00585, A0A220RZ30)
  S-methyl-5'-thioadenosine + H2O = 5-(methylsulfanyl)-D-ribose + adenine [RHEA:13617]
  S-adenosyl-L-homocysteine + H2O = S-(5-deoxy-D-ribos-5-yl)-L-homocysteine + adenine [RHEA:17805]
  5'-deoxyadenosine + H2O = 5-deoxy-D-ribose + adenine [RHEA:29859]
